Protein glycosylation in Microlunatus phosphovorus NM-1

Class: Protein modification. Proteins placed by automatic annotation (unreviewed entries).

Other members. Genes: MLP_45140 (F5XTS9)
